Target: LTO1
Organism: Mus musculus (translated from human by orthology)
Evidence: text mining, prediction, high-throughput screens or automatic expansion of pathway diagrams; not curated as such by hand
Identifier: Q3TF33

Text-mined or predicted regulation:
- Transcription factors without a cited paper, each regulates transcription of LTO1: Cebpa, Ctcf, Egr1, Esr1, Ets1, Foxa1, Foxp1, Hnf4a, Tfap2c [PAZAR, DoRothEA confidence D]; E2f4 [ARACNe-GTEx, PAZAR, DoRothEA confidence D]; E2f7, Etv4, Hbp1, Rfx5, Tgif2, Zhx2, Zkscan1 [ReMap, DoRothEA confidence D]; Ebf1, Elf1 [ENCODE-proximal]; Mbd1 [ARACNe-GTEx, ReMap, DoRothEA confidence C]; Vdr [PAZAR, ReMap, DoRothEA confidence B]